CDP-diacylglycerol biosynthesis in Chromohalobacter israelensis DSM 3043

Class: Phospholipid metabolism. Proteins placed by automatic annotation (unreviewed entries).

Sub-pathway: CDP-diacylglycerol from sn-glycerol 3-phosphate
Step 1 of 3: glycerol-3-phosphate 1-O-acyltransferase (EC 2.3.1.15). Genes: plsB (Csal_0861, Q1QZ90)
  sn-glycerol 3-phosphate + an acyl-CoA = a 1-acyl-sn-glycero-3-phosphate + CoA [RHEA:15325]
Step 3 of 3: phosphatidate cytidylyltransferase (EC 2.7.7.41). Genes: Csal_0568 (Q1R028)
  a 1,2-diacyl-sn-glycero-3-phosphate + CTP + H(+) = a CDP-1,2-diacyl-sn-glycerol + diphosphate [RHEA:16229]
